Triacylglycerol degradation in Maylandia zebra

Class: Glycerolipid metabolism. Proteins placed by automatic annotation (unreviewed entries).

Member: triacylglycerol lipase (EC 3.1.1.3); hormone-sensitive lipase (EC 3.1.1.79). Genes: ENSMZEG00005003398.1 (A0A3P9B3A4)
  a triacylglycerol + H2O = a diacylglycerol + a fatty acid + H(+) [RHEA:12044]
  1-(9Z-octadecenoyl)-glycerol + H2O = glycerol + (9Z)-octadecenoate + H(+) [RHEA:38487]
  1,2,3-tri-(9Z-octadecenoyl)-glycerol + H2O = di-(9Z)-octadecenoylglycerol + (9Z)-octadecenoate + H(+) [RHEA:38575]
  1,2-di-(9Z-octadecenoyl)-glycerol + (9Z)-octadecenoate + H(+) = 1,2,3-tri-(9Z-octadecenoyl)-glycerol + H2O [RHEA:38379]
  2-(9Z-octadecenoyl)-glycerol + H2O = glycerol + (9Z)-octadecenoate + H(+) [RHEA:38491]
  2-(5Z,8Z,11Z,14Z-eicosatetraenoyl)-glycerol + H2O = glycerol + (5Z,8Z,11Z,14Z)-eicosatetraenoate + H(+) [RHEA:26132]
  1,3-di-(9Z-octadecenoyl)-glycerol + H2O = 1-(9Z-octadecenoyl)-glycerol + (9Z)-octadecenoate + H(+) [RHEA:39939]
  1-O-hexadecyl-2-acetyl-sn-glycerol + H2O = 1-O-hexadecyl-sn-glycerol + acetate + H(+) [RHEA:38563]
  1,2-di-(9Z-octadecenoyl)-glycerol + H2O = (9Z-octadecenoyl)-glycerol + (9Z)-octadecenoate + H(+) [RHEA:38455]
  all-trans-retinyl hexadecanoate + H2O = all-trans-retinol + hexadecanoate + H(+) [RHEA:13933]
  a monoacylglycerol + H2O = glycerol + a fatty acid + H(+) [RHEA:15245]
  2,3-di-(9Z)-octadecenoyl-sn-glycerol + H2O = 2-(9Z-octadecenoyl)-glycerol + (9Z)-octadecenoate + H(+) [RHEA:38383]
  1,2-di-(9Z-octadecenoyl)-glycerol + H2O = 2-(9Z-octadecenoyl)-glycerol + (9Z)-octadecenoate + H(+) [RHEA:38659]
  1,2-di-(9Z-octadecenoyl)-sn-glycerol + H2O = (9Z-octadecenoyl)-glycerol + (9Z)-octadecenoate + H(+) [RHEA:39935]
  a diacylglycerol + H2O = a monoacylglycerol + a fatty acid + H(+) [RHEA:32731]
  cholesteryl (9Z-octadecenoate) + H2O = cholesterol + (9Z)-octadecenoate + H(+) [RHEA:33875]
Member: triacylglycerol lipase (EC 3.1.1.3); hormone-sensitive lipase (EC 3.1.1.79). Genes: ENSMZEG00005026267.1 (A0A3P9DLE2)
  a triacylglycerol + H2O = a diacylglycerol + a fatty acid + H(+) [RHEA:12044]
  1-(9Z-octadecenoyl)-glycerol + H2O = glycerol + (9Z)-octadecenoate + H(+) [RHEA:38487]
  1,2,3-tri-(9Z-octadecenoyl)-glycerol + H2O = di-(9Z)-octadecenoylglycerol + (9Z)-octadecenoate + H(+) [RHEA:38575]
  2-(9Z-octadecenoyl)-glycerol + H2O = glycerol + (9Z)-octadecenoate + H(+) [RHEA:38491]
  1,2-di-(9Z-octadecenoyl)-glycerol + (9Z)-octadecenoate + H(+) = 1,2,3-tri-(9Z-octadecenoyl)-glycerol + H2O [RHEA:38379]
  2-(5Z,8Z,11Z,14Z-eicosatetraenoyl)-glycerol + H2O = glycerol + (5Z,8Z,11Z,14Z)-eicosatetraenoate + H(+) [RHEA:26132]
  a monoacylglycerol + H2O = glycerol + a fatty acid + H(+) [RHEA:15245]
  1,3-di-(9Z-octadecenoyl)-glycerol + H2O = 1-(9Z-octadecenoyl)-glycerol + (9Z)-octadecenoate + H(+) [RHEA:39939]
  1-O-hexadecyl-2-acetyl-sn-glycerol + H2O = 1-O-hexadecyl-sn-glycerol + acetate + H(+) [RHEA:38563]
  cholesteryl (9Z-octadecenoate) + H2O = cholesterol + (9Z)-octadecenoate + H(+) [RHEA:33875]
  1,2-di-(9Z-octadecenoyl)-sn-glycerol + H2O = (9Z-octadecenoyl)-glycerol + (9Z)-octadecenoate + H(+) [RHEA:39935]
  2,3-di-(9Z)-octadecenoyl-sn-glycerol + H2O = 2-(9Z-octadecenoyl)-glycerol + (9Z)-octadecenoate + H(+) [RHEA:38383]
  1,2-di-(9Z-octadecenoyl)-glycerol + H2O = 2-(9Z-octadecenoyl)-glycerol + (9Z)-octadecenoate + H(+) [RHEA:38659]
  all-trans-retinyl hexadecanoate + H2O = all-trans-retinol + hexadecanoate + H(+) [RHEA:13933]
  1,2-di-(9Z-octadecenoyl)-glycerol + H2O = (9Z-octadecenoyl)-glycerol + (9Z)-octadecenoate + H(+) [RHEA:38455]
  a diacylglycerol + H2O = a monoacylglycerol + a fatty acid + H(+) [RHEA:32731]
